L-valine degradation in Gigaspora margarita

Class: Amino-acid degradation. Proteins placed by automatic annotation (unreviewed entries).

Member: 3-hydroxyisobutyrate dehydrogenase (EC 1.1.1.31). Genes: F8M41_000415 (A0A8H3XHK8)
  3-hydroxy-2-methylpropanoate + NAD(+) = 2-methyl-3-oxopropanoate + NADH + H(+) [RHEA:17681]
